Organism: Paracoccus litorisediminis. Proteins placed by automatic annotation (unreviewed entries).

Sub-pathway: 2-oxobutanoate from L-threonine
Step 1 of 1: threonine ammonia-lyase (EC 4.3.1.19). Genes: ilvA (GL300_04470, A0A844HFG5)
  L-threonine = 2-oxobutanoate + NH4(+) [RHEA:22108]

Sub-pathway: 2-oxobutanoate from pyruvate
Step 1 of 3: (R)-citramalate synthase (EC 2.3.3.21). Genes: GL300_12050 (A0A844HQI4)
  pyruvate + acetyl-CoA + H2O = (3R)-citramalate + CoA + H(+) [RHEA:19045]

Sub-pathway: L-isoleucine from 2-oxobutanoate
Step 1 of 4: acetolactate synthase (EC 2.2.1.6). Genes: GL300_02900 (A0A844HF75), ilvN (GL300_02905, A0A844HIH6)
  2 pyruvate + H(+) = (2S)-2-acetolactate + CO2 [RHEA:25249]
Step 2 of 4: ketol-acid reductoisomerase (NADP(+)) (EC 1.1.1.86); ketol-acid reductoisomerase [NAD(P)(+)] (EC 1.1.1.383). Genes: ilvC (GL300_10025, A0A844HHM4)
  (2R)-2,3-dihydroxy-3-methylbutanoate + NADP(+) = (2S)-2-acetolactate + NADPH + H(+) [RHEA:22068]
  (2R,3R)-2,3-dihydroxy-3-methylpentanoate + NADP(+) = (S)-2-ethyl-2-hydroxy-3-oxobutanoate + NADPH + H(+) [RHEA:13493]
Step 3 of 4: dihydroxy-acid dehydratase (EC 4.2.1.9). Genes: ilvD (GL300_15160, A0A844HQ69), ilvD (GL300_17365, A0A844HRD4)
  (2R)-2,3-dihydroxy-3-methylbutanoate = 3-methyl-2-oxobutanoate + H2O [RHEA:24809]
  (2R,3R)-2,3-dihydroxy-3-methylpentanoate = (S)-3-methyl-2-oxopentanoate + H2O [RHEA:27694]
Step 4 of 4: branched-chain-amino-acid transaminase (EC 2.6.1.42). Genes: ilvE (GL300_22435, A0A844HSA2)
  L-isoleucine + 2-oxoglutarate = (S)-3-methyl-2-oxopentanoate + L-glutamate [RHEA:24801]
  L-leucine + 2-oxoglutarate = 4-methyl-2-oxopentanoate + L-glutamate [RHEA:18321]
  L-valine + 2-oxoglutarate = 3-methyl-2-oxobutanoate + L-glutamate [RHEA:24813]

Pathway: L-isoleucine biosynthesis (amino-acid biosynthesis) in Paracoccus litorisediminis.
